Phosphatidylserine biosynthesis in Ancylostoma caninum

Class: Phospholipid metabolism. Proteins placed by automatic annotation (unreviewed entries).

Member: L-serine-phosphatidylethanolamine phosphatidyltransferase (EC 2.7.8.29). Genes: ANCCAN_22818 (A0A368FH51), ANCCAN_06023 (A0A368GUC4)
  a 1,2-diacyl-sn-glycero-3-phosphoethanolamine + L-serine = a 1,2-diacyl-sn-glycero-3-phospho-L-serine + ethanolamine [RHEA:27606]
